Amino acids and related molecules in Sulfurimonas denitrificans DSM 1251
Subsystem of EMBL GEMs Sulfurimonas denitrificans DSM 1251, a genome-scale metabolic model of Sulfurimonas denitrificans DSM 1251. It holds 8 reactions and 7 genes.
The model file names no subsystems; reactions are grouped by the subsystem or pathway that their identifiers have in BiGG, VMH, KEGG or MetaCyc, so a group may be only a fragment of its pathway.

1. Dihydroxy acid dehydratase  2 3 dihydroxy 3 methylpentanoate (DHAD3)
   (R)-2,3-Dihydroxy-3-methylpentanoate → H2O + R 2 Oxo 3 methylpentanoate  (cytosol)
   Genes: WP_011371701.1

2. Isoleucine dehydrogenase (ILEDHr), EC 1.4.1.20, 1.4.1.9
   H2O + L-Isoleucine + NAD+ ⇌ H+ + NADH + Ammonium + R 2 Oxo 3 methylpentanoate  (cytosol)

3. Imidazole glycerol 3 phosphate synthase (IG3PS_1), EC 2.4.2.-, 4.1.3.-, 4.3.2.
   L-Glutamine + 5-[(5-phospho-1-deoxyribulos-1-ylamino)methylideneamino]-1-(5-phosphoribosyl)imidazole-4-carboxamide → 5-Amino-1-(5-Phospho-D-ribosyl)imidazole-4-carboxamide + D-erythro-1-(Imidazol-4-yl)glycerol 3-phosphate + L-Glutamate + 2 H+  (cytosol)
   Genes: WP_011373705.1

4. Imidazoleglycerol phosphate dehydratase (IGPDH_1), EC 4.2.1.19
   D-erythro-1-(Imidazol-4-yl)glycerol 3-phosphate + H+ → H2O + 3-(Imidazol-4-yl)-2-oxopropyl phosphate  (cytosol)
   Genes: WP_011372710.1

5. Histidinol phosphate transaminase (HSTPTr), EC 2.6.1.9
   L-Glutamate + 3-(Imidazol-4-yl)-2-oxopropyl phosphate → 2-Oxoglutarate + H+ + L-Histidinol phosphate  (cytosol)
   Genes: WP_011372106.1 or WP_011373292.1

6. Ornithine transaminase (ORNTA_1), EC 2.6.1.13
   2-Oxoglutarate + L Ornithine → L-Glutamate + L-Glutamate 5-semialdehyde  (cytosol)

7. Ornithine carbamoyltransferase (OCBT_1), EC 2.1.3.3
   Carbamoyl phosphate + L Ornithine ⇌ L-Citrulline + H+ + Phosphate  (cytosol)
   Genes: WP_041672415.1

8. Phosphoribosyl AMP cyclohydrolase (PRAMPC_1), EC 3.5.4.19
   H+ + H2O + 1-(5-Phosphoribosyl)-AMP → 1-(5-Phosphoribosyl)-5-[(5-phosphoribosylamino)methylideneamino]imidazole-4-carboxamide  (cytosol)
   Genes: WP_011373489.1

Genes: WP_011371701.1, WP_011372106.1, WP_011373292.1, WP_011373705.1, WP_011372710.1, WP_041672415.1, WP_011373489.1